Organism: Miscanthus sinensis
Source: MapMan bin assignment (PLAZA 5.0)

A1 (37):
Misin09G148400, Misin17G250300, Misin09G021100, Misin16G005000, Misin13G005700, Misin19G050700, Misin17G128600, Misin05G040800, Misin17G250200, Misin17G067900, Misin06G205400, Misin05G232800, Misin06G205000, Misin06G089500, Misin07G430100, Misin06G205300, Misin10G018100, Misin16G005100, Misin06G199200, Misin08G042500, Misin05G114600, Misin05G258700, Misin17G022900, Misin16G128900, MisinT428900,
Misin02G270100, Misin05G232900, Misin16G005300, Misin06G243300, Misin07G177300, Misin08G227500, Misin05G232400, Misin16G077500, Misin05G189200, Misin07G211000, Misin16G242800, Misin17G174600

A2 (48):
MisinT063700, MisinT017900, Misin04G210700, Misin02G044100, Misin04G039000, Misin02G134700, Misin10G128100, Misin09G189100, Misin01G413300, Misin13G138000, Misin02G401200, Misin01G059700, MisinT092600, MisinT050400, MisinT577600, Misin13G138200, Misin01G140400, Misin02G399100, Misin03G160000, Misin01G111500, Misin10G142100, Misin13G138100, Misin02G098400, Misin09G151200, Misin04G303500,
Misin02G134800, Misin04G356400, Misin13G137700, Misin07G282300, Misin14G118300, Misin07G281900, Misin02G323900, MisinT063600, Misin03G335400, Misin14G161000, Misin03G015800, Misin18G250900, Misin18G227700, Misin15G139100, Misin01G140200, MisinT064000, MisinT176800, Misin07G282200, Misin15G174800, Misin03G199500, MisinT302200, Misin01G410300, Misin03G280700

C (10):
Misin01G021900, Misin01G464700, Misin02G000500, Misin05G094000, Misin05G388900, Misin06G398000, Misin10G148500, Misin16G029800, MisinT126600, MisinT250500

D (18):
Misin02G322600, Misin18G184000, Misin01G329000, Misin06G127400, Misin02G291700, Misin17G100300, Misin17G100400, Misin01G301800, Misin17G073900, Misin16G126600, Misin19G177400, Misin03G231100, Misin16G069500, Misin05G138300, Misin01G013700, Misin03G176800, Misin09G181900, Misin04G100600

MapMan bin: Lipid metabolism > lipid degradation > phospholipase activities
Identifier: 5.7.2
Parent bin: Lipid metabolism > lipid degradation
Child terms with annotated genes: Lipid metabolism > lipid degradation > phospholipase activities > phospholipase A1 activities (37); Lipid metabolism > lipid degradation > phospholipase activities > phospholipase A2 activities (48); Lipid metabolism > lipid degradation > phospholipase activities > phospholipase C activities (10); Lipid metabolism > lipid degradation > phospholipase activities > phospholipase D activities (18)
